Organism: Miscanthus sinensis
Source: MsinensisCyc enzyme list, placed on PMN pathways by enzyme name (computationally predicted pathway/genome database)

Steps:
1. 2 glutathione + an oxidized glutaredoxin => glutathione disulfide + a reduced glutaredoxin (EC 1.8.4; spontaneous)
2. a protein with a disulfide bond + a reduced glutaredoxin => a protein with reduced L-cysteine residues + an oxidized glutaredoxin (EC 1.8.4)
   enzyme: glutaredoxin, encoded by Misin15G126900, Misin07G002900, Misin05G034600, Misin15G126700, Misin12G245600, Misin03G011400, Misin14G106800, MisinT546900

Genes (8): Misin15G126900, Misin07G002900, Misin05G034600, Misin15G126700, Misin12G245600, Misin03G011400, Misin14G106800, MisinT546900

This is the pathway glutathione-glutaredoxin redox reactions

Identifier: GLUT-REDOX-PWY
Pathway class: Reductant Biosynthesis
Evidence in the reference record: experimental

Summary (from the reference record of this pathway):
General background Thiols play several major roles in the cell; they help maintain the redox balance, keep a reduced environment, fight reactive oxygen and nitrogen species, and they are involved in the detoxification of many other toxins and stress-inducing factors (see glutathione-mediated detoxification ). In most organisms, the major thiol is the tripeptide glutathione (γ-Glu-Cys-Gly, known as GSH). Most of the glutathione pool is kept in its reduced form. For example, in E. coli, the ratio of reduced to oxidized glutathione is 200:1[PMID 11544348]. The functionality of GSH largely depends on its being in a reduced form. About this pathway Oxidative damage to proteins often results in the formation of mixed disulfides within the polypetides. A primary defense against this damage is mediated by the action of GSH-dependent thiol-disulfide oxidoreductases, also called thioltransferases and best known as glutaredoxins (Grx). These proteins reduce the protein disulfide groups back to their native form [PMID 9571241]. Functional glutaredoxins have been identified in poplar. In vitro assays have confirmed the ability of at least one poplar Grx to can transfer electrons to selected enzymes [PMID 12626113] and GSH and glutathione reductase are added to these reactions to maintain a pool of reduced glutaredoxin [PMID 14675753]. The glutaredoxins, which are oxidized during this process, are reduced back to active form with electrons that are donated by reduced GSH molecules. In this reaction, two molecules of the reduced form GSH are oxidized, condensing into the single molecule glutathione disulfide. The disulfide is reduced back into two individual GSH molecules by the action of the enzyme glutathione reductase. Protein structure determination experiments provide evidence that poplar Grx binds to GSH [PMID 12777768, 17460036]. Another redox cycle involving glutathione, which is found in eukaryotic organisms, is described in glutathione-peroxide redox reactions.
